UMP biosynthesis via de novo pathway in Exilibacterium tricleocarpae

Class: Pyrimidine metabolism. Proteins placed by automatic annotation (unreviewed entries).

Sub-pathway: (S)-dihydroorotate from bicarbonate
Step 1 of 3: carbamoyl-phosphate synthase (glutamine-hydrolyzing) (EC 6.3.5.5); glutaminase (EC 3.5.1.2). Genes: carA (FKG94_15995, A0A545TBC9)
  hydrogencarbonate + L-glutamine + 2 ATP + H2O = carbamoyl phosphate + L-glutamate + 2 ADP + phosphate + 2 H(+) [RHEA:18633]
  L-glutamine + H2O = L-glutamate + NH4(+) [RHEA:15889]
Step 1 of 3: carbamoyl-phosphate synthase (glutamine-hydrolyzing) (EC 6.3.5.5); carbamoyl-phosphate synthase (ammonia) (EC 6.3.4.16). Genes: carB (FKG94_15990, A0A545TBD0)
  hydrogencarbonate + L-glutamine + 2 ATP + H2O = carbamoyl phosphate + L-glutamate + 2 ADP + phosphate + 2 H(+) [RHEA:18633]
  hydrogencarbonate + NH4(+) + 2 ATP = carbamoyl phosphate + 2 ADP + phosphate + 2 H(+) [RHEA:18029]
Step 2 of 3: aspartate carbamoyltransferase (EC 2.1.3.2). Genes: FKG94_11540 (A0A545TQI8)
  carbamoyl phosphate + L-aspartate = N-carbamoyl-L-aspartate + phosphate + H(+) [RHEA:20013]
Step 3 of 3: dihydroorotase (EC 3.5.2.3). Genes: pyrC (FKG94_04330, A0A545U5K2)
  (S)-dihydroorotate + H2O = N-carbamoyl-L-aspartate + H(+) [RHEA:24296]

Sub-pathway: orotate from (S)-dihydroorotate (quinone route)
Step 1 of 1: dihydroorotate dehydrogenase (quinone) (EC 1.3.5.2). Genes: pyrD (FKG94_09850, A0A545TUU4)
  (S)-dihydroorotate + a quinone = orotate + a quinol [RHEA:30187]

Sub-pathway: UMP from orotate
Step 1 of 2: orotate phosphoribosyltransferase (EC 2.4.2.10). Genes: pyrE (FKG94_07425, A0A545TZU5)
  orotidine 5'-phosphate + diphosphate = orotate + 5-phospho-alpha-D-ribose 1-diphosphate [RHEA:10380]
Step 2 of 2: orotidine-5'-phosphate decarboxylase (EC 4.1.1.23). Genes: pyrF (FKG94_06030, A0A545U445)
  orotidine 5'-phosphate + H(+) = UMP + CO2 [RHEA:11596]
